# Arginine biosynthesis - Acidovorax carolinensis NA2
KEGG pathway acid00220
Organism: Acidovorax carolinensis NA2 (Prokaryotes > Bacteria > Betaproteobacteria > Acidovorax)
The steps and any description are KEGG's general ones. This genome's genes are matched to them by orthology.
Class: Metabolism > Amino acid metabolism

Ornithine biosynthesis, glutamate => ornithine (module M00028, complete in this genome)
1) L-Glutamate => N-Acetyl-L-glutamate. Acetyl-CoA + L-Glutamate <=> CoA + N-Acetyl-L-glutamate (R00259, EC 2.3.1.1). Catalysed by glutamate N-acetyltransferase / amino-acid N-acetyltransferase: CBP33_15070; amino-acid N-acetyltransferase: CBP33_10790.
2) N-Acetyl-L-glutamate => N-Acetyl-L-glutamate 5-phosphate. ATP + N-Acetyl-L-glutamate <=> ADP + N-Acetyl-L-glutamate 5-phosphate (R02649, EC 2.7.2.8). Catalysed by acetylglutamate kinase: CBP33_02675.
3) N-Acetyl-L-glutamate 5-phosphate => N-Acetyl-L-glutamate 5-semialdehyde. N-Acetyl-L-glutamate 5-semialdehyde + Orthophosphate + NADP+ <=> N-Acetyl-L-glutamate 5-phosphate + NADPH + H+ (R03443, EC 1.2.1.38). Catalysed by N-acetyl-gamma-glutamyl-phosphate reductase: CBP33_18455.
4) N-Acetyl-L-glutamate 5-semialdehyde => N-Acetylornithine. N-Acetylornithine + 2-Oxoglutarate <=> N-Acetyl-L-glutamate 5-semialdehyde + L-Glutamate (R02283, EC 2.6.1.11). Catalysed by acetylornithine/N-succinyldiaminopimelate aminotransferase: CBP33_04820.
5) N-Acetylornithine => L-Ornithine. N-Acetylornithine + H2O <=> Acetate + L-Ornithine (R00669, EC 3.5.1.16). Catalysed by acetylornithine deacetylase: CBP33_01915. Alternatively: N-Acetylornithine + L-Glutamate <=> L-Ornithine + N-Acetyl-L-glutamate (R02282, EC 2.3.1.35). Catalysed by glutamate N-acetyltransferase / amino-acid N-acetyltransferase: CBP33_15070.

Arginine biosynthesis, ornithine => arginine (module M00844, complete in this genome)
1) Carbamoyl phosphate + L-Ornithine => L-Citrulline. Carbamoyl phosphate + L-Ornithine <=> Orthophosphate + L-Citrulline (R01398, EC 2.1.3.3). Catalysed by ornithine carbamoyltransferase: CBP33_04815.
2) L-Citrulline + L-Aspartate => N-(L-Arginino)succinate. ATP + L-Citrulline + L-Aspartate <=> AMP + Diphosphate + N-(L-Arginino)succinate (R01954, EC 6.3.4.5). Catalysed by argininosuccinate synthase: CBP33_11850.
3) N-(L-Arginino)succinate => L-Arginine + Fumarate. N-(L-Arginino)succinate <=> Fumarate + L-Arginine (R01086, EC 4.3.2.1). Catalysed by argininosuccinate lyase: CBP33_14005.

Ornithine-ammonia cycle (module M00978, partly present)
1) Ammonia => L-Glutamine. ATP + L-Glutamate + Ammonia <=> ADP + Orthophosphate + L-Glutamine (R00253, EC 6.3.1.2). Catalysed by glutamine synthetase: CBP33_12705.
2) L-Glutamine => Carbamoyl phosphate. 2 ATP + L-Glutamine + HCO3- + H2O <=> 2 ADP + Orthophosphate + L-Glutamate + Carbamoyl phosphate (R00575, EC 6.3.5.5). Catalysed by carbamoyl-phosphate synthase large subunit: carB (CBP33_12455); carbamoyl-phosphate synthase small subunit: CBP33_12460.
3) Carbamoyl phosphate => L-Citrulline. Reaction R01398 (CBP33_04815), as in step 1 of module M00844.
4) L-Citrulline => N-(L-Arginino)succinate. Reaction R01954 (CBP33_11850), as in step 2 of module M00844.
5) N-(L-Arginino)succinate => L-Arginine. Reaction R01086 (CBP33_14005), as in step 3 of module M00844.
6) L-Arginine => CO2 + Ammonia. Reaction R13308. No gene is listed for this step.

Further reactions
- N-Acetyl-L-citrulline => L-Citrulline. N-Acetyl-L-citrulline + H2O <=> Acetate + L-Citrulline (R09107, EC 3.5.1.16). Catalysed by acetylornithine deacetylase: CBP33_01915.
- L-Arginine => L-Ornithine + Urea. L-Arginine + H2O <=> L-Ornithine + Urea (R00551, EC 3.5.3.1). Catalysed by arginase: CBP33_17600.
- L-Glutamate <=> Ammonia. L-Glutamate + NAD+ + H2O <=> 2-Oxoglutarate + Ammonia + NADH + H+ (R00243, EC 1.4.1.3). Catalysed by glutamate dehydrogenase (NAD(P)+): CBP33_00725.
- L-Glutamate <=> Ammonia. L-Glutamate + NADP+ + H2O <=> 2-Oxoglutarate + Ammonia + NADPH + H+ (R00248, EC 1.4.1.3, 1.4.1.4). Catalysed by glutamate dehydrogenase (NAD(P)+): CBP33_00725; glutamate dehydrogenase (NADP+): CBP33_13245.
- L-Glutamine => Ammonia. L-Glutamine + H2O <=> L-Glutamate + Ammonia (R00256, EC 6.3.5.5). Catalysed by carbamoyl-phosphate synthase large subunit: carB; carbamoyl-phosphate synthase small subunit: CBP33_12460.
- Urea => Ammonia + HCO3-. Urea + 2 H2O <=> HCO3- + 2 Ammonia (R13420, EC 3.5.1.5). Catalysed by urease subunit alpha: CBP33_04390; urease subunit beta: CBP33_04395; urease subunit gamma: CBP33_04405.
- 2-Oxoglutarate => L-Glutamate. L-Alanine + 2-Oxoglutarate <=> Pyruvate + L-Glutamate (R00258, EC 2.6.1.2). Catalysed by alanine-synthesizing transaminase: CBP33_13595.

Modules complete in this genome
- Ornithine biosynthesis, glutamate => ornithine (M00028)
- Arginine biosynthesis, ornithine => arginine (M00844)
